L-histidine degradation into L-glutamate in Lactococcus protaetiae

Class: Amino-acid degradation. Proteins placed by automatic annotation (unreviewed entries).

Sub-pathway: N-formimidoyl-L-glutamate from L-histidine
Step 2 of 3: urocanate hydratase (EC 4.2.1.49). Genes: FLP15_09180 (A0A514Z9P6)
  4-imidazolone-5-propanoate = trans-urocanate + H2O [RHEA:13101]
